Hydrolases: acting on carbon-nitrogen bonds, other than peptide bonds (EC 3.5) in the metabolic network rhea_GLOVI of Gloeobacter violaceus (strain ATCC 29082 / PCC 7421)

- glutaminase: L-glutamine + H2O <=> NH4(+) + L-glutamate [generic compartment 1]. Genes: glr0407 or glr1325 or glr1524. EC 3.5.1.2, 6.3.4.2
- phosphoribosyl-AMP cyclohydrolase: 1-(5-phospho-beta-D-ribosyl)-5-[(5-phospho-beta-D-ribosylamino)methylideneamino]imidazole-4-carboxamide <=> 1-(5-phospho-beta-D-ribosyl)-5'-AMP + H2O [generic compartment 1]. Genes: glr1211. EC 3.5.4.19
- peptide deformylase: N-terminal N-formyl-L-methionyl-[peptide] + H2O <=> N-terminal L-methionyl-[peptide] + formate [generic compartment 1]. Genes: def1 or def2. EC 3.5.1.88
- methenyltetrahydrofolate cyclohydrolase: (6R)-10-formyltetrahydrofolate + H(+) <=> (6R)-5,10-methenyltetrahydrofolate + H2O [generic compartment 1]. Genes: folD. EC 3.5.4.9
- GTP cyclohydrolase I: GTP + H2O <=> 7,8-dihydroneopterin 3'-triphosphate + H(+) + formate [generic compartment 1]. Genes: folE. EC 3.5.4.16
